Nitrogen metabolism in Erwinia iniecta B120
Subsystem of EMBL GEMs Erwinia iniecta B120, a genome-scale metabolic model of Erwinia iniecta B120. It holds 8 reactions and 6 genes.
The model file names no subsystems; reactions are grouped by the subsystem or pathway that their identifiers have in BiGG, VMH, KEGG or MetaCyc, so a group may be only a fragment of its pathway.

1. 4-(2-Aminoethyl)-1,2-benzenediol:oxygen oxidoreductase(deaminating)(flavin-containing) (42A12BOOXpp), EC 1.4.99.4
   Dopamine + H2O + O2 → 3,4-Dihydroxyphenylacetaldehyde + Hydrogen peroxide + Ammonium  (periplasm)

2. Allantoinase (ALLTN), EC 3.5.2.5
   Allantoin + H2O → Allantoate + H+  (cytosol)
   Genes: WP_052899725.1 or WP_052902165.1

3. Carboxylic acid dissociation (H2CO3D)
   CO2 + H2O ⇌ Carbonic acid  (cytosol)
   Genes: WP_052902868.1

4. Nitric oxide dioxygenase (NODOx), EC 1.14.12.17
   Nicotinamide adenine dinucleotide - reduced + 2 Nitric oxide + 2 O2 → H+ + Nicotinamide adenine dinucleotide + 2 Nitrate  (cytosol)
   Genes: WP_052901286.1

5. Ferredoxin-nitrate reductase (NAR_syn), EC 1.7.7.2
   2 H+ + Nitrate + 2 Reduced ferredoxin → H2O + Nitrite + 2 Oxidized ferredoxin  (cytosol)
   Genes: WP_052901960.1

6. Nitric oxide dioxygenase (NODOy), EC 1.14.12.17
   Nicotinamide adenine dinucleotide phosphate - reduced + 2 Nitric oxide + 2 O2 → H+ + Nicotinamide adenine dinucleotide phosphate + 2 Nitrate  (cytosol)
   Genes: WP_052901286.1

7. Tyramine:oxygen oxidoreductase(deaminating)(flavin-containing) (periplasm) (TYROXDApp), EC 1.4.99.4
   H2O + O2 + Tyramine → 4-Hydroxyphenylacetaldehyde + Hydrogen peroxide + Ammonium  (periplasm)

8. Ureidoglycolate hydrolase (UGLYCH), EC 3.5.3.19
   2 H+ + H2O + (-)-Ureidoglycolate → CO2 + Glyoxylate + 2 Ammonium  (cytosol)
   Genes: WP_052899715.1

Genes: WP_052899725.1, WP_052902165.1, WP_052902868.1, WP_052901960.1, WP_052901286.1, WP_052899715.1